Organism: Cytospora chrysosperma. Proteins placed by automatic annotation (unreviewed entries).

Sub-pathway: L-cysteine from L-homocysteine and L-serine
Step 1 of 2: cystathionine beta-synthase (EC 4.2.1.22). Genes: VSDG_08134 (A0A423VH57)
  L-homocysteine + L-serine = L,L-cystathionine + H2O [RHEA:10112]

Pathway: L-cysteine biosynthesis (amino-acid biosynthesis) in Cytospora chrysosperma.
